L-alanine degradation via dehydrogenase pathway in Hoylesella oralis ATCC 33269

Class: Amino-acid degradation. Proteins placed by automatic annotation (unreviewed entries).

Sub-pathway: NH(3) and pyruvate from L-alanine
Step 1 of 1: alanine dehydrogenase (EC 1.4.1.1). Genes: ald (HMPREF0663_11312, E7RQ61)
  L-alanine + NAD(+) + H2O = pyruvate + NH4(+) + NADH + H(+) [RHEA:18405]
